Organism: Streptomyces marianii. Proteins placed by automatic annotation (unreviewed entries).

Sub-pathway: menaquinol from 1,4-dihydroxy-2-naphthoate
Step 2 of 2: demethylmenaquinone methyltransferase (EC 2.1.1.163). Genes: menG (FEF34_15695, A0A5R9E3I7)
  a 2-demethylmenaquinol + S-adenosyl-L-methionine = a menaquinol + S-adenosyl-L-homocysteine + H(+) [RHEA:42640]

Not placed at a step:
Member: futalosine hydrolase (EC 3.2.2.26). Genes: mqnB (FEF34_21275, A0A5R9E8M2)
  futalosine + H2O = dehypoxanthine futalosine + hypoxanthine [RHEA:25904]
Member: aminodeoxyfutalosine synthase (EC 2.5.1.120). Genes: mqnE (FEF34_15760, A0A5R9E4Z6)
  3-[(1-carboxyvinyl)-oxy]benzoate + S-adenosyl-L-methionine + H2O = 6-amino-6-deoxyfutalosine + hydrogencarbonate + L-methionine + H(+) [RHEA:33075]
Member: cyclic dehypoxanthinyl futalosine synthase (EC 1.21.98.1). Genes: mqnC (FEF34_15705, A0A5R9E362)
  dehypoxanthine futalosine + S-adenosyl-L-methionine = cyclic dehypoxanthinylfutalosinate + 5'-deoxyadenosine + L-methionine + H(+) [RHEA:33083]
Member: 5,8-dihydroxy-2-naphthoate synthase (EC 4.1.99.29). Genes: mqnD (FEF34_21270, A0A5R9E5H6)
  cyclic dehypoxanthinylfutalosinate = 1,4-dihydroxy-6-naphthoate + dihydroxyacetone [RHEA:33087]
Member: chorismate dehydratase (EC 4.2.1.151). Genes: mqnA (FEF34_15720, A0A5R9E363)
  chorismate = 3-[(1-carboxyvinyl)-oxy]benzoate + H2O [RHEA:40051]

Pathway: menaquinone biosynthesis (quinol/quinone metabolism) in Streptomyces marianii.
